Organism: Glycine max
Source: MapMan bin assignment (MapMan store resource 533)

Genes assigned to this bin (3):
- LOC100794499 (30S ribosomal protein S17-like)
- LOC100305504 (uncharacterized LOC100305504)
- LOC100500188 (uncharacterized LOC100500188)

MapMan bin: Protein biosynthesis > organelle machinery > mitochondrial ribosome biogenesis > small ribosomal subunit proteome > component uS17m
Identifier: 17.6.1.3.16
Parent bin: Protein biosynthesis > organelle machinery > mitochondrial ribosome biogenesis > small ribosomal subunit proteome
